7,8-dihydroneopterin triphosphate biosynthesis in Photobacterium aquae

Class: Cofactor biosynthesis. Proteins placed by automatic annotation (unreviewed entries).

Sub-pathway: 7,8-dihydroneopterin triphosphate from GTP
Step 1 of 1: GTP cyclohydrolase I (EC 3.5.4.16). Genes: folE (ABT56_06650, A0A0J1H664)
  GTP + H2O = 7,8-dihydroneopterin 3'-triphosphate + formate + H(+) [RHEA:17473]
